Organism: Amazona collaria. Proteins placed by automatic annotation (unreviewed entries).

Other members. Genes: ENSACOG00000007827.1 (A0A8B9FJU3)

Pathway: N(7)-methylguanine-tRNA biosynthesis (trna modification) in Amazona collaria.
